Protein biosynthesis > translation initiation > Pre-Initiation Complex (PIC) module > eIF2 Met-tRNA binding factor activity > eIF2 Met-tRNA binding factor complex > component eIF2-gamma
Lupinus albus, MapMan bin assignment (PLAZA 5.0)

Identifier: 17.4.1.2.1.3
Parent bin: Protein biosynthesis > translation initiation > Pre-Initiation Complex (PIC) module > eIF2 Met-tRNA binding factor activity > eIF2 Met-tRNA binding factor complex

Genes assigned to this bin (3):
- Lalb_Chr10g0097881
- Lalb_Chr17g0340191
- Lalb_Chr04g0256511
